Organism: Lutimaribacter saemankumensis. Proteins placed by automatic annotation (unreviewed entries).

Sub-pathway: glutaryl-CoA from L-lysine
Step 6 of 6: dihydrolipoyllysine-residue succinyltransferase (EC 2.3.1.61). Genes: SAMN05421850_102159 (A0A1G8JIH6)
  N(6)-[(R)-dihydrolipoyl]-L-lysyl-[protein] + succinyl-CoA = N(6)-[(R)-S(8)-succinyldihydrolipoyl]-L-lysyl-[protein] + CoA [RHEA:15213]

Pathway: L-lysine degradation via saccharopine pathway (amino-acid degradation) in Lutimaribacter saemankumensis.
